L-valine degradation in Rhodococcus pyridinivorans

Class: Amino-acid degradation. Proteins placed by automatic annotation (unreviewed entries).

Member: 3-hydroxyisobutyrate dehydrogenase (EC 1.1.1.31). Genes: mmsB (INP59_07980, A0A7M2XRI1)
  3-hydroxy-2-methylpropanoate + NAD(+) = 2-methyl-3-oxopropanoate + NADH + H(+) [RHEA:17681]
